Pathway: Novobiocin biosynthesis - Nissabacter sp. SGAir0207
KEGG pathway nig00401
Organism: Nissabacter sp. SGAir0207 (Prokaryotes > Bacteria > Enterobacteria > Nissabacter)
Genes are placed on KEGG's reference pathway by orthology. The organism may not use every step.
Class: Metabolism > Biosynthesis of other secondary metabolites

[Reactions]
L-Tyrosine <=> 3-(4-Hydroxyphenyl)pyruvate. L-Tyrosine + 2-Oxoglutarate <=> 3-(4-Hydroxyphenyl)pyruvate + L-Glutamate (R00734, EC 2.6.1.1, 2.6.1.57, 2.6.1.9). Catalysed by aspartate aminotransferase: C1N62_10735; histidinol-phosphate aminotransferase: hisC (C1N62_22200), C1N62_06465; aromatic-amino-acid transaminase: C1N62_15700.
Prephenate => 3-(4-Hydroxyphenyl)pyruvate. Prephenate + NAD+ <=> 3-(4-Hydroxyphenyl)pyruvate + CO2 + NADH + H+ (R01728, EC 1.3.1.12). Catalysed by chorismate mutase / prephenate dehydrogenase: tyrA (C1N62_13485).
